Traes_6DL_E7910DD23 targets (part 1 of 2)
Triticum aestivum, PlantRegMap

Genes with the motif in their promoter (1974):
EPlTAEG00000000220, EPlTAEG00000000271, EPlTAEG00000000348, EPlTAEG00000000403, EPlTAEG00000000427, EPlTAEG00000000454, EPlTAEG00000000498, EPlTAEG00000000804, EPlTAEG00000000864, EPlTAEG00000000956, EPlTAEG00000001057, EPlTAEG00000001064, EPlTAEG00000001069, EPlTAEG00000001118, EPlTAEG00000001157, EPlTAEG00000001288, EPlTAEG00000001356, EPlTAEG00000001575, EPlTAEG00000001610, EPlTAEG00000001646, EPlTAEG00000001684, EPlTAEG00000001695, EPlTAEG00000001711, EPlTAEG00000001763, EPlTAEG00000001842,
EPlTAEG00000001888, EPlTAEG00000001903, EPlTAEG00000001935, EPlTAEG00000001952, EPlTAEG00000001993, EPlTAEG00000001994, EPlTAEG00000002083, EPlTAEG00000002104, EPlTAEG00000002131, EPlTAEG00000002142, EPlTAEG00000002203, EPlTAEG00000002269, EPlTAEG00000002438, EPlTAEG00000002495, EPlTAEG00000002500, EPlTAEG00000002529, EPlTAEG00000002552, EPlTAEG00000002613, EPlTAEG00000002702, EPlTAEG00000002773, EPlTAEG00000002813, EPlTAEG00000002835, EPlTAEG00000002844, EPlTAEG00000002863, EPlTAEG00000002905,
EPlTAEG00000002986, EPlTAEG00000003120, EPlTAEG00000003152, EPlTAEG00000003164, EPlTAEG00000003171, EPlTAEG00000003205, EPlTAEG00000003339, EPlTAEG00000003453, EPlTAEG00000003598, EPlTAEG00000003710, EPlTAEG00000003723, EPlTAEG00000003760, EPlTAEG00000003810, EPlTAEG00000003922, EPlTAEG00000003989, EPlTAEG00000003992, EPlTAEG00000004111, EPlTAEG00000004193, EPlTAEG00000004195, EPlTAEG00000004248, EPlTAEG00000004309, EPlTAEG00000004338, EPlTAEG00000004367, EPlTAEG00000004476, EPlTAEG00000004477,
EPlTAEG00000004525, EPlTAEG00000004574, EPlTAEG00000004670, EPlTAEG00000004788, EPlTAEG00000004826, EPlTAEG00000004928, EPlTAEG00000004955, EPlTAEG00000004977, EPlTAEG00000005029, EPlTAEG00000005038, EPlTAEG00000005073, EPlTAEG00000005080, EPlTAEG00000005126, EPlTAEG00000005141, EPlTAEG00000005167, EPlTAEG00000005249, EPlTAEG00000005339, EPlTAEG00000005400, EPlTAEG00000005515, EPlTAEG00000005557, EPlTAEG00000005598, EPlTAEG00000005671, EPlTAEG00000005684, EPlTAEG00000005733, EPlTAEG00000005768,
EPlTAEG00000005794, EPlTAEG00000005807, EPlTAEG00000005928, EPlTAEG00000005932, EPlTAEG00000005934, EPlTAEG00000006023, EPlTAEG00000006024, EPlTAEG00000006079, EPlTAEG00000006103, EPlTAEG00000006127, EPlTAEG00000006137, EPlTAEG00000006147, EPlTAEG00000006204, EPlTAEG00000006205, EPlTAEG00000006242, EPlTAEG00000006270, EPlTAEG00000006469, EPlTAEG00000006493, EPlTAEG00000006522, EPlTAEG00000006632, EPlTAEG00000006648, EPlTAEG00000006786, EPlTAEG00000006842, EPlTAEG00000007016, EPlTAEG00000007025,
EPlTAEG00000007071, EPlTAEG00000007165, EPlTAEG00000007177, EPlTAEG00000007191, EPlTAEG00000007259, EPlTAEG00000007358, EPlTAEG00000007394, EPlTAEG00000007409, EPlTAEG00000007475, EPlTAEG00000007530, EPlTAEG00000007564, EPlTAEG00000007750, EPlTAEG00000007778, EPlTAEG00000007815, EPlTAEG00000007899, EPlTAEG00000007900, EPlTAEG00000007907, EPlTAEG00000007969, EPlTAEG00000008017, EPlTAEG00000008178, EPlTAEG00000008290, EPlTAEG00000008444, EPlTAEG00000008489, EPlTAEG00000008506, EPlTAEG00000008511,
EPlTAEG00000008650, EPlTAEG00000008769, EPlTAEG00000008819, EPlTAEG00000008870, EPlTAEG00000009003, EPlTAEG00000009090, EPlTAEG00000009102, EPlTAEG00000009144, EPlTAEG00000009185, EPlTAEG00000009249, EPlTAEG00000009339, EPlTAEG00000009438, EPlTAEG00000009489, EPlTAEG00000009600, EPlTAEG00000009672, EPlTAEG00000009688, EPlTAEG00000009737, EPlTAEG00000009750, EPlTAEG00000010017, EPlTAEG00000010070, TRAES3BF000400030CFD_g, TRAES3BF002200030CFD_g, TRAES3BF003200030CFD_g, TRAES3BF003200040CFD_g, TRAES3BF003200100CFD_g,
TRAES3BF004400040CFD_g, TRAES3BF006300020CFD_g, TRAES3BF006300060CFD_g, TRAES3BF006700050CFD_g, TRAES3BF007300350CFD_g, TRAES3BF007600030CFD_g, TRAES3BF008700010CFD_g, TRAES3BF010400130CFD_g, TRAES3BF012500050CFD_g, TRAES3BF014300010CFD_g, TRAES3BF014700090CFD_g, TRAES3BF015500030CFD_g, TRAES3BF016000030CFD_g, TRAES3BF016100010CFD_g, TRAES3BF016800020CFD_g, TRAES3BF016800070CFD_g, TRAES3BF016800090CFD_g, TRAES3BF017900020CFD_g, TRAES3BF018100020CFD_g, TRAES3BF018500020CFD_g, TRAES3BF018900020CFD_g, TRAES3BF019300170CFD_g, TRAES3BF020100140CFD_g, TRAES3BF020200020CFD_g, TRAES3BF020200140CFD_g,
TRAES3BF020300080CFD_g, TRAES3BF021600100CFD_g, TRAES3BF021600220CFD_g, TRAES3BF024100150CFD_g, TRAES3BF024200050CFD_g, TRAES3BF024300010CFD_RG, TRAES3BF024500010CFD_g, TRAES3BF024600140CFD_g, TRAES3BF024700260CFD_g, TRAES3BF026600040CFD_g, TRAES3BF027100020CFD_g, TRAES3BF027700130CFD_g, TRAES3BF028000030CFD_g, TRAES3BF028700010CFD_g, TRAES3BF028700090CFD_g, TRAES3BF029100010CFD_g, TRAES3BF031100020CFD_g, TRAES3BF031200010CFD_g, TRAES3BF032000020CFD_TG, TRAES3BF032300020CFD_ncg, TRAES3BF032300050CFD_ncg, TRAES3BF033700030CFD_g, TRAES3BF035200170CFD_g, TRAES3BF036800170CFD_g, TRAES3BF037000010CFD_g,
TRAES3BF037500050CFD_g, TRAES3BF037500090CFD_g, TRAES3BF037800060CFD_g, TRAES3BF039500010CFD_NCG, TRAES3BF039500020CFD_NCG, TRAES3BF039500030CFD_NCG, TRAES3BF039800030CFD_g, TRAES3BF041300130CFD_g, TRAES3BF042500010CFD_g, TRAES3BF044500010CFD_NCG, TRAES3BF046300010CFD_TG, TRAES3BF046300100CFD_g, TRAES3BF048200010CFD_TG, TRAES3BF048500030CFD_g, TRAES3BF048700060CFD_g, TRAES3BF049000010CFD_g, TRAES3BF049300030CFD_g, TRAES3BF049800070CFD_g, TRAES3BF049800150CFD_g, TRAES3BF050600040CFD_g, TRAES3BF050800250CFD_g, TRAES3BF050800280CFD_g, TRAES3BF050900050CFD_g, TRAES3BF052700050CFD_g, TRAES3BF054400180CFD_g,
TRAES3BF054700020CFD_g, TRAES3BF056800040CFD_g, TRAES3BF057800090CFD_g, TRAES3BF057900090CFD_g, TRAES3BF057900110CFD_g, TRAES3BF057900220CFD_g, TRAES3BF058500030CFD_g, TRAES3BF060100060CFD_g, TRAES3BF060500020CFD_TG, TRAES3BF061800010CFD_NCG, TRAES3BF062500010CFD_g, TRAES3BF062900040CFD_g, TRAES3BF063300010CFD_g, TRAES3BF063600040CFD_g, TRAES3BF064500040CFD_g, TRAES3BF064800090CFD_g, TRAES3BF065000010CFD_NCG, TRAES3BF065000020CFD_NCG, TRAES3BF065000030CFD_NCG, TRAES3BF065400090CFD_g, TRAES3BF066100020CFD_g, TRAES3BF066900040CFD_g, TRAES3BF066900070CFD_g, TRAES3BF068500070CFD_g, TRAES3BF071300010CFD_g,
TRAES3BF072400230CFD_g, TRAES3BF073800020CFD_g, TRAES3BF074200030CFD_g, TRAES3BF074300050CFD_g, TRAES3BF077600090CFD_g, TRAES3BF077700010CFD_RG, TRAES3BF079000010CFD_g, TRAES3BF079400010CFD_g, TRAES3BF080700010CFD_g, TRAES3BF080800010CFD_g, TRAES3BF082100120CFD_g, TRAES3BF082400050CFD_g, TRAES3BF082800040CFD_g, TRAES3BF083000230CFD_g, TRAES3BF084300020CFD_g, TRAES3BF086700040CFD_g, TRAES3BF089000030CFD_g, TRAES3BF089600040CFD_g, TRAES3BF090300150CFD_g, TRAES3BF090400070CFD_g, TRAES3BF090800040CFD_g, TRAES3BF091200050CFD_TG, TRAES3BF091300110CFD_g, TRAES3BF091300120CFD_g, TRAES3BF091600080CFD_g,
TRAES3BF091800010CFD_g, TRAES3BF091900150CFD_g, TRAES3BF092000120CFD_g, TRAES3BF092000170CFD_g, TRAES3BF092000240CFD_g, TRAES3BF092500040CFD_g, TRAES3BF093200010CFD_TG, TRAES3BF093700060CFD_g, TRAES3BF094400080CFD_g, TRAES3BF098300010CFD_g, TRAES3BF098800070CFD_g, TRAES3BF099200010CFD_g, TRAES3BF099700010CFD_g, TRAES3BF100000010CFD_TG, TRAES3BF101100100CFD_g, TRAES3BF101300030CFD_g, TRAES3BF102200030CFD_g, TRAES3BF102700060CFD_g, TRAES3BF104000060CFD_g, TRAES3BF104200020CFD_g, TRAES3BF111600040CFD_g, TRAES3BF114700010CFD_g, TRAES3BF115000110CFD_g, TRAES3BF115600230CFD_g, TRAES3BF115600240CFD_g,
TRAES3BF116200170CFD_g, TRAES3BF116200360CFD_g, TRAES3BF116200430CFD_g, TRAES3BF116800020CFD_TG, TRAES3BF119300010CFD_TG, TRAES3BF128500090CFD_g, TRAES3BF128700060CFD_g, TRAES3BF135300010CFD_g, TRAES3BF142600060CFD_g, TRAES3BF154600070CFD_g, TRAES3BF155600030CFD_TG, TRAES3BF155600060CFD_TG, TRAES3BF161200030CFD_g, TRAES3BF168100050CFD_g, TRAES3BF169900010CFD_g, TRAES3BF171700010CFD_TG, TRAES3BF171700140CFD_g, TRAES3BF171700150CFD_g, TRAES3BF173900030CFD_g, TRAES3BF173900040CFD_g, TRAES3BF177200010CFD_TG, TRAES3BF177400020CFD_g, TRAES3BF181800010CFD_g, TRAES3BF224000020CFD_g, TRAES3BF253600010CFD_g,
TRAES3BF265800040CFD_g, TRAES3BF265800060CFD_g, TRAES3BF266400030CFD_TG, TRAES3BF266400040CFD_TG, TRAES3BF266400080CFD_TG, TRAES3BF268900080CFD_g, TRAES3BF270400020CFD_g, TRAES3BF272400020CFD_g, TRAES3BF272600010CFD_g, TRAES3BF273200030CFD_g, TRAES3BF273600020CFD_NCG, TRAES3BF273600030CFD_NCG, TRAES3BF273600040CFD_NCG, TRAES3BF278000030CFD_g, TRAES3BF279000100CFD_g, TRAES3BF279000140CFD_g, TRAES3BF279000250CFD_g, Traes_1AL_013C8AF6B, Traes_1AL_013C8AF6B1, Traes_1AL_101B391E1, Traes_1AL_123EE6854, Traes_1AL_15E99335E, Traes_1AL_16830BB46, Traes_1AL_1EE297361, Traes_1AL_206E50150,
Traes_1AL_25853F7FF, Traes_1AL_28010F812, Traes_1AL_343F2D219, Traes_1AL_37CBE96BC, Traes_1AL_39F070C76, Traes_1AL_39F1A7755, Traes_1AL_3E9ACF47D, Traes_1AL_43F02DB49, Traes_1AL_441433BD6, Traes_1AL_446F3325D, Traes_1AL_48D8916DD, Traes_1AL_4E4321735, Traes_1AL_4E7084A54, Traes_1AL_507BCCCFF, Traes_1AL_5262C43AF, Traes_1AL_58318C2E0, Traes_1AL_59865C6CB, Traes_1AL_5A3B317C0, Traes_1AL_5E2C30B46, Traes_1AL_5E61A1E3F, Traes_1AL_6F2E87864, Traes_1AL_712AAC3AE, Traes_1AL_7C15494B7, Traes_1AL_7E565A72E, Traes_1AL_890A31014,
Traes_1AL_8DF03B2E0, Traes_1AL_8E8E7401B, Traes_1AL_94AA8CF36, Traes_1AL_97333ABA1, Traes_1AL_990E4507E, Traes_1AL_9D0A4EF5F, Traes_1AL_9E5CDB92F, Traes_1AL_9F291F5EE, Traes_1AL_A1F3111AD, Traes_1AL_AA8600338, Traes_1AL_AE0660A78, Traes_1AL_AEF271B2B, Traes_1AL_B33A889C4, Traes_1AL_B5BA156DC, Traes_1AL_B685D719F, Traes_1AL_BA559DE2A, Traes_1AL_BF744E9B1, Traes_1AL_C4F9F792D, Traes_1AL_C9427641C, Traes_1AL_CF862D1F3, Traes_1AL_D71D0A1FD, Traes_1AL_E33C6D5CE, Traes_1AL_E3AB3A73C, Traes_1AL_E9CFEDD1C, Traes_1AL_EE3FFF853,
Traes_1AL_F0688BFDE, Traes_1AL_F3090C052, Traes_1AL_FA95898C7, Traes_1AS_00BD72553, Traes_1AS_09AF70829, Traes_1AS_16318D86C, Traes_1AS_22F711B88, Traes_1AS_2EBC67098, Traes_1AS_306BB8CFE, Traes_1AS_33C48B33E, Traes_1AS_374BCC21C, Traes_1AS_3F456F015, Traes_1AS_49C129246, Traes_1AS_5C54654DC, Traes_1AS_63EFE56B4, Traes_1AS_71E83DA18, Traes_1AS_898DFB661, Traes_1AS_9382A3795, Traes_1AS_960882FA9, Traes_1AS_97A54468E, Traes_1AS_B064460F3, Traes_1AS_C6CE7436C, Traes_1AS_D0D1F3037, Traes_1AS_DB74E8634, Traes_1BL_0720A52EA,
Traes_1BL_09671747F, Traes_1BL_0D7C2EB91, Traes_1BL_1557A6E94, Traes_1BL_1B12D7856, Traes_1BL_21B1A40D3, Traes_1BL_23485C382, Traes_1BL_24BDBD938, Traes_1BL_2DE020CC0, Traes_1BL_31B859D10, Traes_1BL_35BA97390, Traes_1BL_369772869, Traes_1BL_37FC4C2ED, Traes_1BL_448F0C113, Traes_1BL_472C9200C, Traes_1BL_47C96E8DB, Traes_1BL_4CAB28F5F, Traes_1BL_58770E127, Traes_1BL_5AEE95D4C, Traes_1BL_6207B6BF8, Traes_1BL_67DE12110, Traes_1BL_6A87A3D7A, Traes_1BL_6C1C74FD0, Traes_1BL_6F280C355, Traes_1BL_7AA5EFD05, Traes_1BL_7D03C84CD,
Traes_1BL_883D190E7, Traes_1BL_8F3BBD25E, Traes_1BL_8FDA952D5, Traes_1BL_91DA1F277, Traes_1BL_94AD6D467, Traes_1BL_952658F15, Traes_1BL_962F562FC, Traes_1BL_97A54468E, Traes_1BL_99E050616, Traes_1BL_9DEBD43E7, Traes_1BL_A1A6E39BD, Traes_1BL_A9C310A9C, Traes_1BL_B5EF229CE, Traes_1BL_C0C0162D1, Traes_1BL_CD99A08BA, Traes_1BL_D2C0285B1, Traes_1BL_EBB6569F1, Traes_1BL_ECFAFD376, Traes_1BL_F0C52C5DF, Traes_1BL_F1640B356, Traes_1BL_F1D5BF5F8, Traes_1BL_F29317EE2, Traes_1BL_FA55B1831, Traes_1BL_FCC5BBD94, Traes_1BS_0078CCEFE,
Traes_1BS_15C828137, Traes_1BS_1638411DC, Traes_1BS_166CB2B83, Traes_1BS_19899B6B7, Traes_1BS_23B11A70D, Traes_1BS_24FC582AD, Traes_1BS_2DCFA2753, Traes_1BS_2E766829E, Traes_1BS_314D40EB2, Traes_1BS_4617D95F3, Traes_1BS_478039FB4, Traes_1BS_4A1B1F74F, Traes_1BS_4E2FA3101, Traes_1BS_6CAD661F5, Traes_1BS_6DFE37F47, Traes_1BS_816203949, Traes_1BS_8162039493, Traes_1BS_8A9B3CE82, Traes_1BS_8D8DBEF7D, Traes_1BS_93E9C2060, Traes_1BS_9DF369DD4, Traes_1BS_9DF369DD41, Traes_1BS_B3DD4EDDD, Traes_1BS_C012FD5DC, Traes_1BS_DF44499A6,
Traes_1BS_E0D5B3201, Traes_1DL_12FDCE595, Traes_1DL_1AD3E9708, Traes_1DL_2C8ED0E55, Traes_1DL_32C9B45A0, Traes_1DL_3A26D0B7A, Traes_1DL_3E5CF93BA, Traes_1DL_40B28C86B, Traes_1DL_44FF6293E, Traes_1DL_484B7994E, Traes_1DL_591D87931, Traes_1DL_67E2C35F6, Traes_1DL_742F3F573, Traes_1DL_787518A47, Traes_1DL_84E46DDA8, Traes_1DL_85E3887C3, Traes_1DL_97A54468E, Traes_1DL_9B0453A0B, Traes_1DL_9F02FFABA, Traes_1DL_A2293ECC7, Traes_1DL_A36C36962, Traes_1DL_C6FEABAC0, Traes_1DL_CC1643F98, Traes_1DL_CCCB0C1141, Traes_1DL_CD4ED4495,
Traes_1DL_D76EB8F27, Traes_1DL_E7181177C, Traes_1DL_E732B4AE4, Traes_1DL_F385A20E3, Traes_1DL_F3E016E3B, Traes_1DS_01DA0A78C, Traes_1DS_0E294C477, Traes_1DS_13D2488E8, Traes_1DS_20CE77AF1, Traes_1DS_2180FD022, Traes_1DS_23F30242D, Traes_1DS_24DC219DA, Traes_1DS_31913486E, Traes_1DS_35365657E, Traes_1DS_491B2F92A1, Traes_1DS_4F20F58F6, Traes_1DS_59542CFCE, Traes_1DS_5B35A693E, Traes_1DS_6DFE37F47, Traes_1DS_6F1191D79, Traes_1DS_847384410, Traes_1DS_9572A5433, Traes_1DS_97A54468E, Traes_1DS_97A54468E1, Traes_1DS_A9121F350,
Traes_1DS_C09B774C7, Traes_1DS_CD37D3A95, Traes_1DS_DD0F4640E, Traes_1DS_FA495B931, Traes_1DS_FD42CADC4, Traes_2AL_0113F3335, Traes_2AL_059407B67, Traes_2AL_070A611F6, Traes_2AL_0A0101B75, Traes_2AL_0A486A73F, Traes_2AL_0AFFB2616, Traes_2AL_0EA85C811, Traes_2AL_0F613C5AB, Traes_2AL_112A9C91A, Traes_2AL_1BA1BADED, Traes_2AL_21DE5BA34, Traes_2AL_2224DCC1A, Traes_2AL_236251E71, Traes_2AL_25D3D5AB4, Traes_2AL_266BC84F3, Traes_2AL_26AD5920D, Traes_2AL_305F6E359, Traes_2AL_30A6C41B0, Traes_2AL_3351A5CEC, Traes_2AL_386E06F2D,
Traes_2AL_3BAFCC8C5, Traes_2AL_400897CB7, Traes_2AL_4010A2FC2, Traes_2AL_4253F87E2, Traes_2AL_44B1CFE97, Traes_2AL_44F435468, Traes_2AL_4776AC6B7, Traes_2AL_4BD26CDF2, Traes_2AL_4DCD06BE9, Traes_2AL_58302C706, Traes_2AL_59DCC909C, Traes_2AL_5F54687B5, Traes_2AL_67D78C790, Traes_2AL_6A503B97E, Traes_2AL_79FAAA6E1, Traes_2AL_7CEF29BD9, Traes_2AL_7D60C4F17, Traes_2AL_81CAF6C30, Traes_2AL_895F81BEB, Traes_2AL_8A3382BB2, Traes_2AL_8CB04A12D, Traes_2AL_8EAE3317F, Traes_2AL_94609056C, Traes_2AL_968941FD9, Traes_2AL_97A54468E,
Traes_2AL_9A9CDFF93, Traes_2AL_9FBD6EB21, Traes_2AL_A45CA1883, Traes_2AL_A85313383, Traes_2AL_AE7EB8419, Traes_2AL_AF1E099E1, Traes_2AL_AF1E099E11, Traes_2AL_B3ED6BAE5, Traes_2AL_B609AB75E, Traes_2AL_B78338456, Traes_2AL_B80FBA498, Traes_2AL_BDB97A5BA, Traes_2AL_BFED5ED5A, Traes_2AL_BFEF7FF92, Traes_2AL_C18091385, Traes_2AL_C5BB3107D, Traes_2AL_CAE8D9D1C, Traes_2AL_CDFA23654, Traes_2AL_D08299094, Traes_2AL_D3715CC49, Traes_2AL_D933E5F4A, Traes_2AL_DAAECA925, Traes_2AL_DAEED43DF, Traes_2AL_DD87E6192, Traes_2AL_DDAA1850C,
Traes_2AL_DE4FA1957, Traes_2AL_DF048824D, Traes_2AL_DFF0D3A19, Traes_2AL_E458CB56A, Traes_2AL_E521FFF0E, Traes_2AL_E9F6821DC, Traes_2AL_F360E3FE3, Traes_2AL_F5ACDF602, Traes_2AL_F672519C5, Traes_2AL_F6F167BB3, Traes_2AL_F93DF4951, Traes_2AL_FEE95162A, Traes_2AS_053ABFBAC, Traes_2AS_0F0720621, Traes_2AS_1E8EEBA46, Traes_2AS_1EE4E1828, Traes_2AS_1FA413046, Traes_2AS_25A1CD8ED, Traes_2AS_25A1CD8ED1, Traes_2AS_287F90436, Traes_2AS_2B95E681C, Traes_2AS_3262BDB70, Traes_2AS_35F9CBE17, Traes_2AS_3A8C0BD60, Traes_2AS_422EC3691,
Traes_2AS_506D953C1, Traes_2AS_5907AC060, Traes_2AS_604AB70CC, Traes_2AS_72EC97B33, Traes_2AS_7339C00EB, Traes_2AS_7D25F69CB, Traes_2AS_8132D23F4, Traes_2AS_88B18458D, Traes_2AS_8CD229838, Traes_2AS_9ED98D871, Traes_2AS_A13E98A5F, Traes_2AS_A3907B42D, Traes_2AS_B86B0EF8C, Traes_2AS_B9680EA8D, Traes_2AS_BDB406ADE, Traes_2AS_BF9F08371, Traes_2AS_CFDB70145, Traes_2AS_D2DB0E357, Traes_2AS_DF44499A6, Traes_2AS_DF44499A61, Traes_2AS_E4406BB71, Traes_2AS_E5D51C2BB, Traes_2AS_F5C510040, Traes_2AS_F99AC2414, Traes_2AS_FE675E180,
Traes_2BL_023DC7075, Traes_2BL_04ABBC8B8, Traes_2BL_07012A914, Traes_2BL_07B306C8B, Traes_2BL_07D76C6C7, Traes_2BL_07F7DD7BD, Traes_2BL_0BA3C9692, Traes_2BL_0D44F4C96, Traes_2BL_107636664, Traes_2BL_156AC0A2E, Traes_2BL_169D403CE, Traes_2BL_1FD85D348, Traes_2BL_221EC0BB1, Traes_2BL_2239B5324, Traes_2BL_2239B53241, Traes_2BL_23CBE86CE, Traes_2BL_2A451674F, Traes_2BL_339C6874F, Traes_2BL_345E24364, Traes_2BL_36475AF6B, Traes_2BL_3EB4E0806, Traes_2BL_401D13919, Traes_2BL_432C191B71, Traes_2BL_4656E3952, Traes_2BL_4C44CEB25,
Traes_2BL_4E88E0F26, Traes_2BL_50932EE12, Traes_2BL_5B0DFABAF, Traes_2BL_5C3BDEF31, Traes_2BL_5CD6FD117, Traes_2BL_5CEB60833, Traes_2BL_60834CAE2, Traes_2BL_61F1AF2FD, Traes_2BL_67DEF8040, Traes_2BL_6B0A17F66, Traes_2BL_7090C887C, Traes_2BL_720497A10, Traes_2BL_72A894373, Traes_2BL_761F797B8, Traes_2BL_85509F2D3, Traes_2BL_86D6A2B63, Traes_2BL_8899E3D8C, Traes_2BL_8B5C8FC96, Traes_2BL_8CB0E0722, Traes_2BL_8CCDF0203, Traes_2BL_9528AAD7C, Traes_2BL_9672C4FC2, Traes_2BL_96E46BE05, Traes_2BL_9D40FA607, Traes_2BL_9D4244027,
Traes_2BL_A345D369F, Traes_2BL_AAFBD93A4, Traes_2BL_AB5515C33, Traes_2BL_ADA90E8C9, Traes_2BL_B09204E54, Traes_2BL_B2CD8F3C5, Traes_2BL_B6CA439C5, Traes_2BL_BD46DF7F8, Traes_2BL_BF242FF5C, Traes_2BL_BF58D5373, Traes_2BL_C19B52FE1, Traes_2BL_C1DE13045, Traes_2BL_C66A7C11E, Traes_2BL_C7C64DC95, Traes_2BL_C9409B595, Traes_2BL_CF5AE9C32, Traes_2BL_D43795B54, Traes_2BL_D4DFF11CF, Traes_2BL_D5541DB90, Traes_2BL_DA4247FC2, Traes_2BL_E3CF544E0, Traes_2BL_E774DC2A4, Traes_2BL_F3BDF34C5, Traes_2BL_F3C5FC9B0, Traes_2BL_F720DFCDE,
Traes_2BL_FCD2E3E79, Traes_2BL_FE8093996, Traes_2BS_098CCB437, Traes_2BS_0BE76CC39, Traes_2BS_0C816ED05, Traes_2BS_15744CFD6, Traes_2BS_16CA42546, Traes_2BS_1A1002780, Traes_2BS_1AACEAB55, Traes_2BS_235BBB217, Traes_2BS_23E6D0786, Traes_2BS_2454F7B72, Traes_2BS_2619205C7, Traes_2BS_2717F7DA4, Traes_2BS_363AC8AF9, Traes_2BS_3D89DF0AD, Traes_2BS_3F8D903181, Traes_2BS_40572FD0B, Traes_2BS_4288624B8, Traes_2BS_4AC449580, Traes_2BS_50BDF9BAF, Traes_2BS_539B0CDFE, Traes_2BS_57745CFAE, Traes_2BS_5A2E83BF6, Traes_2BS_5A45D68C2,
Traes_2BS_6249E432F, Traes_2BS_642456434, Traes_2BS_6762A1AAE, Traes_2BS_6D3242660, Traes_2BS_6E82699D5, Traes_2BS_72EB73481, Traes_2BS_72ECD7A7E, Traes_2BS_7C5E4A8F7, Traes_2BS_802CF83A9, Traes_2BS_802CF83A91, Traes_2BS_8D96387E7, Traes_2BS_90939D3D0, Traes_2BS_93BDEB8D3, Traes_2BS_97A54468E, Traes_2BS_B4F22F1BC, Traes_2BS_B5954EDDD, Traes_2BS_B631CD7A7, Traes_2BS_BA3E89879, Traes_2BS_BB1D1F471, Traes_2BS_C8B5E93EC, Traes_2BS_CADE0AA42, Traes_2BS_CC2C0CBBD, Traes_2BS_CC55EDDFB, Traes_2BS_CD41D9B05, Traes_2BS_CEE4EE00B,
Traes_2BS_D4E86AAA6, Traes_2BS_D7F40DF36, Traes_2BS_DD94DCFB7, Traes_2BS_DDD5FB512, Traes_2BS_EF4964AE8, Traes_2BS_FBE40AC05, Traes_2DL_04EEB8AA4, Traes_2DL_0CDBF8F09, Traes_2DL_124BF9CB4, Traes_2DL_142CC2B41, Traes_2DL_19AC3F551, Traes_2DL_1C4313E48, Traes_2DL_1C86A344B, Traes_2DL_20D358BB3, Traes_2DL_220CC947A, Traes_2DL_2BED9E8FE, Traes_2DL_2CAFF52C8, Traes_2DL_2FB11E18C, Traes_2DL_327BD39EA, Traes_2DL_3CC4C5E2F, Traes_2DL_479E5956B, Traes_2DL_47E335BA6, Traes_2DL_4A45A1C82, Traes_2DL_4B485A24E, Traes_2DL_502241368,
Traes_2DL_5166B5215, Traes_2DL_567577980, Traes_2DL_5DD3B00F8, Traes_2DL_625707569, Traes_2DL_6BE9A3802, Traes_2DL_6CA449145, Traes_2DL_718E4E5A7, Traes_2DL_768C1252D, Traes_2DL_8716F2EAB, Traes_2DL_897F1B62B, Traes_2DL_8C62791C1, Traes_2DL_944CEC821, Traes_2DL_95149ED20, Traes_2DL_955B1070C, Traes_2DL_97A54468E, Traes_2DL_98A89F771, Traes_2DL_9A5596BB0, Traes_2DL_9EE6B788E, Traes_2DL_A2CB4069F, Traes_2DL_ADFB1BA88, Traes_2DL_AEF08725C, Traes_2DL_B7D02BDDA, Traes_2DL_B9772E3A6, Traes_2DL_C18BDC009, Traes_2DL_C5380603D,
Traes_2DL_C73AAD171, Traes_2DL_CDF384DF3, Traes_2DL_CF2C6A6F9, Traes_2DL_D6B82A6EE, Traes_2DL_DF44499A6, Traes_2DL_E5836C740, Traes_2DL_E9AC1800F, Traes_2DL_EC6A4E12F, Traes_2DL_EF1B14C40, Traes_2DL_F3ED320E1, Traes_2DL_FEE7B4960, Traes_2DS_0210683C7, Traes_2DS_08BEDE76B, Traes_2DS_0F2500A60, Traes_2DS_0FA33AD8B, Traes_2DS_11AA87593, Traes_2DS_1B8934289, Traes_2DS_1D262038A, Traes_2DS_242E43E32, Traes_2DS_260F0CAEF, Traes_2DS_2B79D3EF3, Traes_2DS_350BC2583, Traes_2DS_38ABD9CF4, Traes_2DS_39B9CC676, Traes_2DS_3B4F7207D,
Traes_2DS_3BE92947C, Traes_2DS_554CD5259, Traes_2DS_5D1C48138, Traes_2DS_5E922783C, Traes_2DS_6584E8617, Traes_2DS_67D10477A, Traes_2DS_742E15E4A, Traes_2DS_78EDA1A9E, Traes_2DS_795D042B8, Traes_2DS_8445C667B, Traes_2DS_86168511B, Traes_2DS_9520F146E, Traes_2DS_954CBB92C, Traes_2DS_9570A4143, Traes_2DS_97A54468E, Traes_2DS_99D0CE4EF, Traes_2DS_A5B41D1FC, Traes_2DS_AC74FD61A, Traes_2DS_AC89AEF36, Traes_2DS_AFF67AB0A, Traes_2DS_B44C394FB, Traes_2DS_BA45672D6, Traes_2DS_C67148428, Traes_2DS_CE52F2342, Traes_2DS_D95C1E0A7,
Traes_2DS_DBD399A72, Traes_2DS_E298FC27B, Traes_2DS_E2FD28BBC, Traes_2DS_E5E62E1DF, Traes_2DS_EBEF8CBBB, Traes_2DS_F7838BDB7, Traes_2DS_F7D244C5A, Traes_2DS_F947457A4, Traes_3AL_018D4C27C, Traes_3AL_03EB2E1F0, Traes_3AL_0A1239316, Traes_3AL_0F1D12A51, Traes_3AL_0F5E2E1BD, Traes_3AL_1FE57A72C, Traes_3AL_381BEB57A, Traes_3AL_3A0C062BD, Traes_3AL_3CA0CB174, Traes_3AL_3FA4AAAC7, Traes_3AL_48364E4D8, Traes_3AL_49E90CE0B, Traes_3AL_599DA5365, Traes_3AL_5FE1793F4, Traes_3AL_6E5BB3DDD, Traes_3AL_7809BFC8C, Traes_3AL_8FB21718C,
Traes_3AL_91541FC71, Traes_3AL_920A37EF9, Traes_3AL_9420119D5, Traes_3AL_983CC0755, Traes_3AL_98EAAEB65, Traes_3AL_9DAF8C762, Traes_3AL_A5EE04388, Traes_3AL_B794B0488, Traes_3AL_C223D1C50, Traes_3AL_C4A874BDE, Traes_3AL_C5C96696A, Traes_3AL_C624D8F53, Traes_3AL_C7838C313, Traes_3AL_CCC7AF21C, Traes_3AL_DC0C79FF9, Traes_3AL_E771E6430, Traes_3AL_EDE2F13E1, Traes_3AL_F313AABA6, Traes_3AL_F5022D481, Traes_3AL_F899E07C0, Traes_3AL_FFFAD9481, Traes_3AS_0362B6EA8, Traes_3AS_10C88B68A, Traes_3AS_1B147B660, Traes_3AS_1D618944D
